Organism: Chaetomium globosum CBS 148.51. Proteins placed by automatic annotation (unreviewed entries).

Sub-pathway: chorismate from D-erythrose 4-phosphate and phosphoenolpyruvate
Step 1 of 7: 3-deoxy-7-phosphoheptulonate synthase (EC 2.5.1.54). Genes: CHGG_01774 (Q2HDD0)
  D-erythrose 4-phosphate + phosphoenolpyruvate + H2O = 7-phospho-2-dehydro-3-deoxy-D-arabino-heptonate + phosphate [RHEA:14717]
Step 6 of 7: 3-phosphoshikimate 1-carboxyvinyltransferase (EC 2.5.1.19); 3-dehydroquinate synthase (EC 4.2.3.4); 3-dehydroquinate dehydratase (EC 4.2.1.10); shikimate dehydrogenase (NADP(+)) (EC 1.1.1.25); shikimate kinase (EC 2.7.1.71). Genes: CHGG_10304 (Q2GP00)
  3-phosphoshikimate + phosphoenolpyruvate = 5-O-(1-carboxyvinyl)-3-phosphoshikimate + phosphate [RHEA:21256]
  7-phospho-2-dehydro-3-deoxy-D-arabino-heptonate = 3-dehydroquinate + phosphate [RHEA:21968]
  3-dehydroquinate = 3-dehydroshikimate + H2O [RHEA:21096]
  shikimate + NADP(+) = 3-dehydroshikimate + NADPH + H(+) [RHEA:17737]
  shikimate + ATP = 3-phosphoshikimate + ADP + H(+) [RHEA:13121]
Step 7 of 7: chorismate synthase (EC 4.2.3.5). Genes: CHGG_10505 (Q2GNE9)
  5-O-(1-carboxyvinyl)-3-phosphoshikimate = chorismate + phosphate [RHEA:21020]

Pathway: chorismate biosynthesis (metabolic intermediate biosynthesis) in Chaetomium globosum CBS 148.51.
